Beta-ketoadipate pathway in Saccharopolyspora rhizosphaerae

Class: Aromatic compound metabolism. Proteins placed by automatic annotation (unreviewed entries).

Sub-pathway: 5-oxo-4,5-dihydro-2-furylacetate from catechol
Step 3 of 3: muconolactone Delta-isomerase (EC 5.3.3.4). Genes: catC (EIL87_02225, A0A3R8Q8A0)
  (S)-muconolactone = (4,5-dihydro-5-oxofuran-2-yl)-acetate [RHEA:12348]
